Protoporphyrin-IX biosynthesis in Microbacterium immunditiarum

Class: Porphyrin-containing compound metabolism. Proteins placed by automatic annotation (unreviewed entries).

Sub-pathway: 5-aminolevulinate from L-glutamyl-tRNA(Glu)
Step 1 of 2: glutamyl-tRNA reductase (EC 1.2.1.70). Genes: hemA (BJ991_001778, A0A7Y9KJF8)
  (S)-4-amino-5-oxopentanoate + tRNA(Glu) + NADP(+) = L-glutamyl-tRNA(Glu) + NADPH + H(+) [RHEA:12344]
Step 2 of 2: glutamate-1-semialdehyde 2,1-aminomutase (EC 5.4.3.8). Genes: hemL (BJ991_001784, A0A7Y9GNJ5)
  (S)-4-amino-5-oxopentanoate = 5-aminolevulinate [RHEA:14265]

Sub-pathway: coproporphyrinogen-III from 5-aminolevulinate
Step 1 of 4: porphobilinogen synthase (EC 4.2.1.24). Genes: BJ991_001783 (A0A7Y9GNH4)
  2 5-aminolevulinate = porphobilinogen + 2 H2O + H(+) [RHEA:24064]
Step 4 of 4: uroporphyrinogen decarboxylase (EC 4.1.1.37). Genes: hemE (BJ991_001779, A0A7Y9GNX0)
  uroporphyrinogen III + 4 H(+) = coproporphyrinogen III + 4 CO2 [RHEA:19865]
